2-deoxy-D-ribose 1-phosphate degradation in Mycoplasmopsis californica

Class: Carbohydrate degradation. Proteins placed by automatic annotation (unreviewed entries).

Sub-pathway: D-glyceraldehyde 3-phosphate and acetaldehyde from 2-deoxy-alpha-D-ribose 1-phosphate
Step 2 of 2: deoxyribose-phosphate aldolase (EC 4.1.2.4). Genes: deoC (MCFN_02600, A0A059XMA0)
  2-deoxy-D-ribose 5-phosphate = D-glyceraldehyde 3-phosphate + acetaldehyde [RHEA:12821]
